Protein modification > phosphorylation > bifunctional cGMP-dependent protein kinase and phosphatase (PKG)
Lonicera japonica, MapMan bin assignment (PLAZA 5.0)

Identifier: 18.4.23
Parent bin: Protein modification > phosphorylation

Genes assigned to this bin (1):
- Lj7C659T7
